Gemmobacter-aquarius (paromita98/RECONSTRUCTION-OF-GENOME-SCALE-METABOLIC-MODEL): S-methyl-5-thio-alpha-D-ribose 1-phosphate degradation III
Organism: Paragemmobacter aquarius
6 reactions and 2 genes.

1. O-acetyl-L-homoserine:methanethiol 3-amino-3-carboxypropyltransferase (rxn00453_c0), EC 2.5.1.49
   MTTL + O-Acetyl-L-homoserine -> H+ + L-Methionine + Acetate  (cytosol)
   Genes: NZ_CP028918_1_2382812_2381664

2. O-acetyl-L-homoserine:hydrogen sulfide S-(3-amino-3-carboxypropyl)transferase (rxn00952_c0), EC 2.5.1.49
   O-Acetyl-L-homoserine + H2S -> Acetate + Homocysteine  (cytosol)
   Genes: NZ_CP028918_1_2382812_2381664

3. 5-Methylthio-5-deoxy-D-ribose-1-phosphate ketol-isomerase (rxn03057_c0), EC 5.3.1.23
   methylthioribose-1-phosphate <-> methylthioribulose-1-phosphate  (cytosol)
   Genes: NZ_CP028918_1_1265132_1266208

4. O3-acetyl-L-serine:thiosulfate 2-amino-2-carboxyethyltransferase (reducing, L-cysteine-forming) (rxn05733_c0), EC 2.5.1.49
   O-Acetyl-L-serine + H2S2O3 + trdrd -> H+ + Acetate + Sulfite + L-Cysteine + trdox  (cytosol)
   Genes: NZ_CP028918_1_2382812_2381664

5. S-methyl-5-thioribose-1-phosphate isomerase (rxn39251_c0), EC 5.3.1.23
   5-Deoxyribose-1-phosphate <-> 5-deoxy-D-ribulose-1-phosphate-c0  (cytosol)
   Genes: NZ_CP028918_1_1265132_1266208

6. 5-deoxyribulose-1-phosphate aldolase (rxn39252_c0), EC 4.1.2.62
   5-deoxy-D-ribulose-1-phosphate-c0 <-> Acetaldehyde + Glycerone-phosphate  (cytosol)